Ubiquinone biosynthesis in Pseudomonas fluvialis

Class: Cofactor biosynthesis. Proteins placed by automatic annotation (unreviewed entries).

Member: chorismate lyase (EC 4.1.3.40). Genes: ubiC (HNP49_002941, A0A7X0BTS8)
  chorismate = 4-hydroxybenzoate + pyruvate [RHEA:16505]
Member: 4-hydroxybenzoate polyprenyltransferase (EC 2.5.1.39). Genes: ubiA (HNP49_002940, A0A7X0BUI6)
  all-trans-octaprenyl diphosphate + 4-hydroxybenzoate = 4-hydroxy-3-(all-trans-octaprenyl)benzoate + diphosphate [RHEA:27782]
Member: 2-methoxy-6-polyprenyl-1,4-benzoquinol methylase (EC 2.1.1.201); demethylmenaquinone methyltransferase (EC 2.1.1.163). Genes: ubiE (HNP49_000408, A0A7X0BPM4)
  a 2-methoxy-6-(all-trans-polyprenyl)benzene-1,4-diol + S-adenosyl-L-methionine = a 5-methoxy-2-methyl-3-(all-trans-polyprenyl)benzene-1,4-diol + S-adenosyl-L-homocysteine + H(+) [RHEA:28286]
  a 2-demethylmenaquinol + S-adenosyl-L-methionine = a menaquinol + S-adenosyl-L-homocysteine + H(+) [RHEA:42640]
Member: 4-hydroxy-3-polyprenylbenzoate decarboxylase (EC 4.1.1.98). Genes: ubiD (HNP49_002981, A0A7X0EV24)
  a 4-hydroxy-3-(all-trans-polyprenyl)benzoate + H(+) = a 2-(all-trans-polyprenyl)phenol + CO2 [RHEA:41680]
Member: 3-demethylubiquinol 3-O-methyltransferase (EC 2.1.1.64); 2-polyprenyl-6-hydroxyphenol methylase (EC 2.1.1.222). Genes: ubiG (HNP49_001982, A0A7X0BS00)
  a 3-demethylubiquinol + S-adenosyl-L-methionine = a ubiquinol + S-adenosyl-L-homocysteine + H(+) [RHEA:44380]
  a 3-(all-trans-polyprenyl)benzene-1,2-diol + S-adenosyl-L-methionine = a 2-methoxy-6-(all-trans-polyprenyl)phenol + S-adenosyl-L-homocysteine + H(+) [RHEA:31411]
Member: 3-demethoxyubiquinol 3-hydroxylase (EC 1.14.99.60). Genes: coq7 (HNP49_002733, A0A7X0BW34)
  a 5-methoxy-2-methyl-3-(all-trans-polyprenyl)benzene-1,4-diol + AH2 + O2 = a 3-demethylubiquinol + A + H2O [RHEA:50908]
Other members. Genes: ubiB (HNP49_000410, A0A7X0BR34), ubiK (HNP49_000646, A0A7X0BS35), ubiJ (HNP49_000409, A0A7X0BS38), ubiU (HNP49_003085, A0A7X0BU18), ubiV (HNP49_003086, A0A7X0BUM5), ubiT (HNP49_003087, A0A7X0BXK5), HNP49_000593 (A0A7X0EQV0), HNP49_002965 (A0A7X0ESX9), HNP49_002967 (A0A7X0EVG3)
